A KEGG organism pathway
Organism: Alterisphingorhabdus coralli (Prokaryotes > Bacteria > Alphaproteobacteria > Alterisphingorhabdus)
Derived from the reference map by orthology, which does not show that the pathway is active here.
Only part of this genome's gene assignments is listed here.

## Interactions and regulation (reference wiring, genes placed by orthology)
* Cobamide coenzyme activates scpA.

## Genes
* metH (RB602_03485): 5-methyltetrahydrofolate--homocysteine methyltransferase [K00548; EC 2.1.1.13]
* scpA (RB602_09020): methylmalonyl-CoA mutase [K01847; EC 5.4.99.2]

The pathway described above: Cobalamin transport and metabolism - Alterisphingorhabdus coralli
KEGG pathway acoa04980
Class: Organismal Systems > Digestive system
